L-serine biosynthesis in Monosporascus ibericus

Class: Amino-acid biosynthesis. Proteins placed by automatic annotation (unreviewed entries).

Sub-pathway: L-serine from 3-phospho-D-glycerate
Step 1 of 3: phosphoglycerate dehydrogenase (EC 1.1.1.95); 2-oxoglutarate reductase (EC 1.1.1.399). Genes: DL764_007080 (A0A4Q4T332)
  (2R)-3-phosphoglycerate + NAD(+) = 3-phosphooxypyruvate + NADH + H(+) [RHEA:12641]
  (R)-2-hydroxyglutarate + NAD(+) = 2-oxoglutarate + NADH + H(+) [RHEA:49612]
Step 2 of 3: phosphoserine transaminase (EC 2.6.1.52). Genes: DL764_005824 (A0A4Q4T7C6)
  O-phospho-L-serine + 2-oxoglutarate = 3-phosphooxypyruvate + L-glutamate [RHEA:14329]
  4-(phosphooxy)-L-threonine + 2-oxoglutarate = (R)-3-hydroxy-2-oxo-4-phosphooxybutanoate + L-glutamate [RHEA:16573]

Not placed at a step:
Other members. Genes: DL764_007838 (A0A4V1X9F4)
